Pentose phosphate pathway in Lotus japonicus

Class: Carbohydrate degradation. Proteins placed by automatic annotation (unreviewed entries).

Sub-pathway: D-ribulose 5-phosphate from D-glucose 6-phosphate (oxidative stage)
Step 1 of 3: glucose-6-phosphate dehydrogenase (NADP(+)) (EC 1.1.1.49); glucose-6-phosphate dehydrogenase [NAD(P)(+)] (EC 1.1.1.363). Genes: I3SRV1
  D-glucose 6-phosphate + NADP(+) = 6-phospho-D-glucono-1,5-lactone + NADPH + H(+) [RHEA:15841]
Step 2 of 3: 6-phosphogluconolactonase (EC 3.1.1.31). Genes: I3SB96
  6-phospho-D-glucono-1,5-lactone + H2O = 6-phospho-D-gluconate + H(+) [RHEA:12556]

Not placed at a step:
Other members. Genes: I3S2J6, I3SZT7, I3T033, I3T4N3, I3TA48
